Organism: Glycine max
Source: MapMan bin assignment (PLAZA 5.0)

Genes assigned to this bin (2):
- LOC100791724 (patatin-like phospholipase domain-containing protein 4)
- LOC100793123 (patatin-like phospholipase domain-containing protein 2)

MapMan bin: Lipid metabolism > lipid degradation > triacylglycerol lipase activities > diacyl-/triacylglycerol lipase activities > lipase (ATGL)
Identifier: 5.7.1.2.4
Parent bin: Lipid metabolism > lipid degradation > triacylglycerol lipase activities > diacyl-/triacylglycerol lipase activities
